# Protein biosynthesis > ribosome biogenesis > large ribosomal subunit (LSU) > LSU processome > pre-60S ribosomal subunit nuclear assembly > assembly factor (SMO4)

Organism: Glycine max
Source: MapMan bin assignment (MapMan store resource 533)

Genes assigned to this bin (2):
- LOC100802185 (ribosome biogenesis protein NOP53)
- LOC100797857 (uncharacterized LOC100797857)

Identifier: 17.1.2.2.1.8
Parent bin: Protein biosynthesis > ribosome biogenesis > large ribosomal subunit (LSU) > LSU processome > pre-60S ribosomal subunit nuclear assembly
